Adenosylcobalamin biosynthesis in Pseudomonas trivialis

Class: Cofactor biosynthesis. Proteins placed by automatic annotation (unreviewed entries).

Sub-pathway: precorrin-2 from uroporphyrinogen III
Step 1 of 1: uroporphyrinogen-III C-methyltransferase (EC 2.1.1.107); precorrin-2 dehydrogenase (EC 1.3.1.76); sirohydrochlorin ferrochelatase (EC 4.99.1.4). Genes: cysG (AA957_25860, A0A0H5AGU8)
  uroporphyrinogen III + 2 S-adenosyl-L-methionine = precorrin-2 + 2 S-adenosyl-L-homocysteine + H(+) [RHEA:32459]
  precorrin-2 + NAD(+) = sirohydrochlorin + NADH + 2 H(+) [RHEA:15613]
  siroheme + 2 H(+) = sirohydrochlorin + Fe(2+) [RHEA:24360]

Sub-pathway: cob(II)yrinate a,c-diamide from precorrin-2 (aerobic route)
Step 1 of 10: precorrin-2 C(20)-methyltransferase (EC 2.1.1.130). Genes: AA957_11040 (A0A0H5A6G3)
  precorrin-2 + S-adenosyl-L-methionine = precorrin-3A + S-adenosyl-L-homocysteine + H(+) [RHEA:16841]
Step 9 of 10: hydrogenobyrinic acid a,c-diamide synthase (glutamine-hydrolyzing) (EC 6.3.5.9). Genes: cobB (AA957_22375, A0A0H5AGM8)
  hydrogenobyrinate + 2 L-glutamine + 2 ATP + 2 H2O = hydrogenobyrinate a,c-diamide + 2 L-glutamate + 2 ADP + 2 phosphate + 2 H(+) [RHEA:12544]

Sub-pathway: adenosylcobalamin from cob(II)yrinate a,c-diamide
Step 2 of 7: corrinoid adenosyltransferase (EC 2.5.1.17). Genes: AA957_22370 (A0A0H5ACB6)
  2 cob(II)yrinate a,c diamide + reduced [electron-transfer flavoprotein] + 2 ATP = 2 adenosylcob(III)yrinate a,c-diamide + 2 triphosphate + oxidized [electron-transfer flavoprotein] + 3 H(+) [RHEA:11528]
  2 cob(II)alamin + reduced [electron-transfer flavoprotein] + 2 ATP = 2 adenosylcob(III)alamin + 2 triphosphate + oxidized [electron-transfer flavoprotein] + 3 H(+) [RHEA:28671]
Step 2 of 7: corrinoid adenosyltransferase (EC 2.5.1.17). Genes: AA957_20205 (A0A0H5AFE1)
  2 cob(II)alamin + reduced [electron-transfer flavoprotein] + 2 ATP = 2 adenosylcob(III)alamin + 2 triphosphate + oxidized [electron-transfer flavoprotein] + 3 H(+) [RHEA:28671]
  2 cob(II)yrinate a,c diamide + reduced [electron-transfer flavoprotein] + 2 ATP = 2 adenosylcob(III)yrinate a,c-diamide + 2 triphosphate + oxidized [electron-transfer flavoprotein] + 3 H(+) [RHEA:11528]
Step 5 of 7: adenosylcobinamide-phosphate guanylyltransferase (EC 2.7.7.62); adenosylcobinamide kinase (EC 2.7.1.156). Genes: AA957_22400 (A0A0H5AGN4)
  adenosylcob(III)inamide phosphate + GTP + H(+) = adenosylcob(III)inamide-GDP + diphosphate [RHEA:22712]
  adenosylcob(III)inamide + ATP = adenosylcob(III)inamide phosphate + ADP + H(+) [RHEA:15769]
  adenosylcob(III)inamide + GTP = adenosylcob(III)inamide phosphate + GDP + H(+) [RHEA:15765]
Step 7 of 7: adenosylcobinamide-GDP ribazoletransferase (EC 2.7.8.26). Genes: cobS (AA957_22415, A0A0H5AF85)
  alpha-ribazole + adenosylcob(III)inamide-GDP = adenosylcob(III)alamin + GMP + H(+) [RHEA:16049]
  alpha-ribazole 5'-phosphate + adenosylcob(III)inamide-GDP = adenosylcob(III)alamin 5'-phosphate + GMP + H(+) [RHEA:23560]

Not placed at a step:
Member: threonine-phosphate decarboxylase (EC 4.1.1.81). Genes: AA957_22390 (A0A0H5AF78)
  O-phospho-L-threonine + H(+) = (R)-1-aminopropan-2-yl phosphate + CO2 [RHEA:11492]
Other members. Genes: AA957_01930 (A0A0H5A4U4), AA957_11035 (A0A0H5A9E0), AA957_11060 (A0A0H5A9E5), AA957_11045 (A0A0H5AAH8), cobQ (AA957_22395, A0A0H5ACC1), AA957_11055 (A0A0H5AQS8), cobD (AA957_22385, A0A0H5AW81)
